MapMan bin: Redox homeostasis > thiol-based redox regulation > thioredoxin activities > plastidial thioredoxin (WCRKC)
Species: Utricularia gibba
Database: MapMan bin assignment (PLAZA 5.0)
Identifier: 10.4.3.9
Parent bin: Redox homeostasis > thiol-based redox regulation > thioredoxin activities

Genes assigned to this bin (1):
- unitig_578.g16265
